Alanine and Aspartate Metabolism in Bariatricus massiliensis AT12
Subsystem of EMBL GEMs Bariatricus massiliensis AT12, a genome-scale metabolic model of Bariatricus massiliensis AT12. It holds 8 reactions and 8 genes.
The model file names no subsystems; reactions are grouped by the subsystem or pathway that their identifiers have in BiGG, VMH, KEGG or MetaCyc, so a group may be only a fragment of its pathway.

- L-Alanine <=> D-Alanine in the cytosol. Alanine racemase (EC 5.1.1.1), encoded by WP_066732130.1.
- 2-Oxoglutarate + L-Alanine <=> L-Glutamate + Pyruvate in the cytosol. L-alanine transaminase (EC 2.6.1.2), encoded by WP_066733439.1.
- 2-Oxoglutarate + L-Aspartate <=> L-Glutamate + Oxaloacetate in the cytosol. Aspartate transaminase (EC 2.6.1.1), encoded by WP_066731050.1.
- 4-Phospho-L-aspartate + H+ + Nicotinamide adenine dinucleotide phosphate - reduced => L-Aspartate 4-semialdehyde + Nicotinamide adenine dinucleotide phosphate + Phosphate in the cytosol. Aspartate semialdehyde dehydrogenase  irreversible (EC 1.2.1.11), encoded by WP_066732776.1.
- L-Asparagine + H2O => L-Aspartate + Ammonium in the cytosol. L-asparaginase (EC 3.5.1.38), encoded by WP_066730932.1.
- L-Aspartate + ATP + L-Glutamine + H2O => AMP + L-Asparagine + L-Glutamate + H+ + Diphosphate in the cytosol. Asparagine synthase (glutamine-hydrolysing) (EC 6.3.5.4), encoded by WP_066738300.1.
- L-Aspartate + ATP + Ammonium => AMP + L-Asparagine + H+ + Diphosphate in the cytosol. Asparagine synthetase (EC 6.3.1.1), encoded by WP_066731520.1.
- L-Aspartate + H2O + O2 => Hydrogen peroxide + Ammonium + Oxaloacetate in the cytosol. L-aspartate oxidase (EC 1.4.3.2), encoded by WP_066734931.1.